A KEGG organism pathway
Organism: Neisseria brasiliensis (Prokaryotes > Bacteria > Betaproteobacteria > Neisseria)
Derived from the reference map by orthology, which does not show that the pathway is active here.

Reaction sequence 1
Step 1: Phosphoenolpyruvate + CO2 => Oxaloacetate. Orthophosphate + Oxaloacetate <=> H2O + Phosphoenolpyruvate + CO2 (R00345, EC 4.1.1.31). Catalysed by phosphoenolpyruvate carboxylase: GJV52_03880.
Step 2: Oxaloacetate => (S)-Malate. (S)-Malate + NAD+ <=> Oxaloacetate + NADH + H+ (R00342, EC 1.1.1.37). Catalysed by malate dehydrogenase: GJV52_00980.

Reaction sequence 2 (genes listed for only part of it)
Step 1: CO2 + D-Ribulose 1,5-bisphosphate => 3-Phospho-D-glycerate. Reaction R00024. No gene is listed for this step.
Step 2: 3-Phospho-D-glycerate => 3-Phospho-D-glyceroyl phosphate. ATP + 3-Phospho-D-glycerate <=> ADP + 3-Phospho-D-glyceroyl phosphate (R01512, EC 2.7.2.3). Catalysed by phosphoglycerate kinase: pgk (GJV52_05730).
Step 3: 3-Phospho-D-glyceroyl phosphate => D-Glyceraldehyde 3-phosphate. D-Glyceraldehyde 3-phosphate + Orthophosphate + NAD+ <=> 3-Phospho-D-glyceroyl phosphate + NADH + H+ (R01061, EC 1.2.1.12). Catalysed by glyceraldehyde 3-phosphate dehydrogenase (phosphorylating): gap (GJV52_03480), gap (GJV52_05345).
Step 4: D-Glyceraldehyde 3-phosphate <=> Glycerone phosphate (R01015, EC 5.3.1.1). Catalysed by triosephosphate isomerase (TIM): GJV52_07075.
Step 5: D-Glyceraldehyde 3-phosphate + Glycerone phosphate => D-Fructose 1,6-bisphosphate. D-Fructose 1,6-bisphosphate <=> Glycerone phosphate + D-Glyceraldehyde 3-phosphate (R01068, EC 4.1.2.13). Catalysed by fructose-bisphosphate aldolase, class II: GJV52_03140.
Step 6: D-Fructose 1,6-bisphosphate => D-Fructose 6-phosphate. D-Fructose 1,6-bisphosphate + H2O <=> D-Fructose 6-phosphate + Orthophosphate (R00762, EC 3.1.3.11). Catalysed by fructose-1,6-bisphosphatase I: GJV52_09950.
Step 7: D-Fructose 6-phosphate + D-Glyceraldehyde 3-phosphate <=> D-Erythrose 4-phosphate + D-Xylulose 5-phosphate (R01067, EC 2.2.1.1). Catalysed by transketolase: tkt (GJV52_01220).
Step 8: D-Erythrose 4-phosphate + Glycerone phosphate => Sedoheptulose 1,7-bisphosphate. Sedoheptulose 1,7-bisphosphate <=> Glycerone phosphate + D-Erythrose 4-phosphate (R01829, EC 4.1.2.13). Catalysed by fructose-bisphosphate aldolase, class II: GJV52_03140.
Step 9: From the product of step 7: D-Erythrose 4-phosphate + D-Fructose 6-phosphate => Sedoheptulose 7-phosphate + D-Glyceraldehyde 3-phosphate. Sedoheptulose 7-phosphate + D-Glyceraldehyde 3-phosphate <=> D-Erythrose 4-phosphate + D-Fructose 6-phosphate (R08575, EC 2.2.1.2). Catalysed by transaldolase: tal (GJV52_04100).
Step 10: From the product of step 8: Sedoheptulose 1,7-bisphosphate => Sedoheptulose 7-phosphate. Reaction R01845. No gene is listed for this step.
Step 11: Sedoheptulose 7-phosphate + D-Glyceraldehyde 3-phosphate <=> D-Ribose 5-phosphate + D-Xylulose 5-phosphate (R01641, EC 2.2.1.1). Catalysed by transketolase: tkt.
Step 12: D-Ribose 5-phosphate <=> D-Ribulose 5-phosphate (R01056, EC 5.3.1.6). Catalysed by ribose 5-phosphate isomerase A: rpiA (GJV52_09915).
Step 13: From the product of step 11: D-Xylulose 5-phosphate => D-Ribulose 5-phosphate. D-Ribulose 5-phosphate <=> D-Xylulose 5-phosphate (R01529, EC 5.1.3.1). Catalysed by ribulose-phosphate 3-epimerase: GJV52_12435.
Step 14: D-Ribulose 5-phosphate => D-Ribulose 1,5-bisphosphate. Reaction R01523. No gene is listed for this step.

Further reactions
(S)-Malate <=> Pyruvate + CO2. (S)-Malate + NADP+ <=> Pyruvate + CO2 + NADPH + H+ (R00216, EC 1.1.1.40). Catalysed by malate dehydrogenase (oxaloacetate-decarboxylating)(NADP+): GJV52_01470.

The pathway described above: Carbon fixation in photosynthetic organisms - Neisseria brasiliensis
KEGG pathway nbl00710
Class: Metabolism > Energy metabolism

Modules complete in this genome
CAM (Crassulacean acid metabolism), dark (M00168)
